A KEGG organism pathway
Organism: Methylovirgula ligni (Prokaryotes > Bacteria > Alphaproteobacteria > Methylovirgula)
Derived from the reference map by orthology, which does not show that the pathway is active here.

[Reaction sequence 1]
(1) L-Aspartate => 4-Phospho-L-aspartate. ATP + L-Aspartate <=> ADP + 4-Phospho-L-aspartate (R00480, EC 2.7.2.4). Catalysed by aspartate kinase: CWB41_03630.
(2) 4-Phospho-L-aspartate => L-Aspartate 4-semialdehyde. L-Aspartate 4-semialdehyde + Orthophosphate + NADP+ <=> 4-Phospho-L-aspartate + NADPH + H+ (R02291, EC 1.2.1.11). Catalysed by aspartate-semialdehyde dehydrogenase: CWB41_05255.
(3) L-Aspartate 4-semialdehyde => (2S,4S)-4-Hydroxy-2,3,4,5-tetrahydrodipicolinate. L-Aspartate 4-semialdehyde + Pyruvate <=> (2S,4S)-4-Hydroxy-2,3,4,5-tetrahydrodipicolinate + H2O (R10147, EC 4.3.3.7). Catalysed by 4-hydroxy-tetrahydrodipicolinate synthase: CWB41_10165.
(4) (2S,4S)-4-Hydroxy-2,3,4,5-tetrahydrodipicolinate => 2,3,4,5-Tetrahydrodipicolinate. 2,3,4,5-Tetrahydrodipicolinate + NAD+ + H2O <=> (2S,4S)-4-Hydroxy-2,3,4,5-tetrahydrodipicolinate + NADH + H+ (R04198, EC 1.17.1.8). Catalysed by 4-hydroxy-tetrahydrodipicolinate reductase: CWB41_04095. Alternatively: 2,3,4,5-Tetrahydrodipicolinate + NADP+ + H2O <=> (2S,4S)-4-Hydroxy-2,3,4,5-tetrahydrodipicolinate + NADPH + H+ (R04199, EC 1.17.1.8). Catalysed by 4-hydroxy-tetrahydrodipicolinate reductase: CWB41_04095.
(5) 2,3,4,5-Tetrahydrodipicolinate => N-Succinyl-2-L-amino-6-oxoheptanedioate. Succinyl-CoA + 2,3,4,5-Tetrahydrodipicolinate + H2O <=> CoA + N-Succinyl-2-L-amino-6-oxoheptanedioate (R04365, EC 2.3.1.117). Catalysed by 2,3,4,5-tetrahydropyridine-2,6-dicarboxylate N-succinyltransferase: dapD (CWB41_02280).
(6) N-Succinyl-2-L-amino-6-oxoheptanedioate <=> N-Succinyl-LL-2,6-diaminoheptanedioate. N-Succinyl-LL-2,6-diaminoheptanedioate + 2-Oxoglutarate <=> N-Succinyl-2-L-amino-6-oxoheptanedioate + L-Glutamate (R04475, EC 2.6.1.17). Catalysed by acetylornithine/N-succinyldiaminopimelate aminotransferase: CWB41_06465.
(7) N-Succinyl-LL-2,6-diaminoheptanedioate => LL-2,6-Diaminoheptanedioate. N-Succinyl-LL-2,6-diaminoheptanedioate + H2O <=> Succinate + LL-2,6-Diaminoheptanedioate (R02734, EC 3.5.1.18). Catalysed by succinyl-diaminopimelate desuccinylase: CWB41_02295.
(8) LL-2,6-Diaminoheptanedioate <=> meso-2,6-Diaminoheptanedioate (R02735, EC 5.1.1.7). Catalysed by diaminopimelate epimerase: CWB41_02980.
(9) meso-2,6-Diaminoheptanedioate => L-Lysine. meso-2,6-Diaminoheptanedioate <=> L-Lysine + CO2 (R00451, EC 4.1.1.20). Catalysed by diaminopimelate decarboxylase: lysA (CWB41_06405).

[Further reactions]
  meso-2,6-Diaminoheptanedioate => UDP-N-acetylmuramoyl-L-alanyl-gamma-D-glutamyl-meso-2,6-diaminopimelate. ATP + UDP-N-acetylmuramoyl-L-alanyl-D-glutamate + meso-2,6-Diaminoheptanedioate <=> ADP + Orthophosphate + UDP-N-acetylmuramoyl-L-alanyl-gamma-D-glutamyl-meso-2,6-diaminopimelate (R02788, EC 6.3.2.13). Catalysed by UDP-N-acetylmuramoyl-L-alanyl-D-glutamate--2,6-diaminopimelate ligase: CWB41_10640.
  UDP-N-acetylmuramoyl-L-alanyl-gamma-D-glutamyl-meso-2,6-diaminopimelate => UDP-N-acetylmuramoyl-L-alanyl-D-glutamyl-6-carboxy-L-lysyl-D-alanyl-D-alanine. ATP + UDP-N-acetylmuramoyl-L-alanyl-gamma-D-glutamyl-meso-2,6-diaminopimelate + D-Alanyl-D-alanine <=> ADP + Orthophosphate + UDP-N-acetylmuramoyl-L-alanyl-D-glutamyl-6-carboxy-L-lysyl-D-alanyl-D-alanine (R04617, EC 6.3.2.10). Catalysed by UDP-N-acetylmuramoyl-tripeptide--D-alanyl-D-alanine ligase: CWB41_10645.
  L-Homoserine <=> L-Aspartate 4-semialdehyde. L-Homoserine + NAD+ <=> L-Aspartate 4-semialdehyde + NADH + H+ (R01773, EC 1.1.1.3). Catalysed by homoserine dehydrogenase: CWB41_14510.
  L-Homoserine <=> L-Aspartate 4-semialdehyde. L-Homoserine + NADP+ <=> L-Aspartate 4-semialdehyde + NADPH + H+ (R01775, EC 1.1.1.3). Catalysed by homoserine dehydrogenase: CWB41_14510.

[Compounds on the reference map, across all species]
Acetyl-CoA; 2-Oxoglutarate; L-Lysine; L-Aspartate; L-Homoserine; 2-Oxoadipate; L-Aspartate 4-semialdehyde; N6-(L-1,3-Dicarboxypropyl)-L-lysine; LL-2,6-Diaminoheptanedioate; meso-2,6-Diaminoheptanedioate; L-2-Aminoadipate; (R)-2-Hydroxybutane-1,2,4-tricarboxylate; 4-Phospho-L-aspartate; L-2-Amino-6-oxoheptanedioate; 2,3,4,5-Tetrahydrodipicolinate; (Z)-But-1-ene-1,2,4-tricarboxylate; L-2-Aminoadipate 6-semialdehyde; N6-Acetyl-LL-2,6-diaminoheptanedioate; N-Succinyl-LL-2,6-diaminoheptanedioate; N-Succinyl-2-L-amino-6-oxoheptanedioate; UDP-N-acetylmuramoyl-L-alanyl-gamma-D-glutamyl-meso-2,6-diaminopimelate; UDP-N-acetylmuramoyl-L-alanyl-D-glutamyl-6-carboxy-L-lysyl-D-alanyl-D-alanine; alpha-Aminoadipoyl-S-acyl enzyme; N-Acetyl-L-2-amino-6-oxopimelate; L-2-Aminoadipate adenylate; Homoisocitrate; L-Pyrrolysine; LysW-gamma-L-alpha-aminoadipate; LysW-gamma-L-alpha-aminoadipyl 6-phosphate; LysW-gamma-L-alpha-aminoadipate 6-semialdehyde; LysW-gamma-L-lysine; (2S,4S)-4-Hydroxy-2,3,4,5-tetrahydrodipicolinate; (2R,3R)-3-Methylornithine; (2R,3R)-3-Methylornithinyl-N6-lysine; (2R,3R)-3-Methylglutamyl-5-semialdehyde-N6-lysine

The pathway described above: Lysine biosynthesis - Methylovirgula ligni
KEGG pathway mlg00300
Class: Metabolism > Amino acid metabolism

[Modules complete in this genome]
  Lysine biosynthesis, succinyl-DAP pathway, aspartate => lysine (M00016)

[Related pathways]
  Glycolysis / Gluconeogenesis; Citrate cycle (TCA cycle); Alanine, aspartate and glutamate metabolism; Glycine, serine and threonine metabolism; Lysine degradation; Peptidoglycan biosynthesis; Pyruvate metabolism
